NAD biosynthesis in Micromonospora aurantiaca ATCC 27029

Genome GCF_000145235.1 (Actinomycetota); 7 of 9 orthologous groups present.

- NadB, Aspartate oxidase (COG0029; EC 1.4.3.16): MICAU_RS29205 (WP_013288957.1, 563 aa)
  L-aspartate + O2 = iminosuccinate + H2O2
- NadA, Quinolinate synthase (COG0379; EC 2.5.1.72): MICAU_RS22810 (WP_030273033.1, 391 aa)
  iminosuccinate + dihydroxyacetone phosphate = quinolinate + phosphate + 2 H2O + H(+)
- NadC, Nicotinate-nucleotide pyrophosphorylase (COG0157; EC 2.4.2.19): MICAU_RS29200 (WP_013288956.1, 298 aa)
  nicotinate beta-D-ribonucleotide + CO2 + diphosphate = quinolinate + 5-phospho-alpha-D-ribose 1-diphosphate + 2 H(+)
- PncB, Nicotinate phosphoribosyltransferase (COG1488; EC 6.3.4.21): MICAU_RS05755 (WP_013284352.1, 428 aa)
  5-phospho-alpha-D-ribose 1-diphosphate + nicotinate + ATP + H2O = nicotinate beta-D-ribonucleotide + ADP + phosphate + diphosphate
- NadD, Nicotinate mononucleotide adenylyltransferase (COG1057; EC 2.7.7.18): MICAU_RS24285 (WP_013475510.1, 198 aa)
  nicotinate beta-D-ribonucleotide + ATP + H(+) = deamido-NAD(+) + diphosphate
- NadE, NAD+ synthase (COG0171; EC 6.3.1.5): MICAU_RS23085 (WP_013287764.1, 586 aa)
  deamido-NAD(+) + NH4(+) + ATP = AMP + diphosphate + NAD(+) + H(+)
- PncC, Nicotinamide mononucleotide deamidase (COG1546; EC 3.5.1.42): MICAU_RS07530 (WP_085985938.1, 181 aa)
  beta-nicotinamide D-ribonucleotide + H2O = nicotinate beta-D-ribonucleotide + NH4(+)
Not found in this genome: NadR (COG1056), NadR3 (COG3172)
